Organism: Marinobacter litoralis. Proteins placed by automatic annotation (unreviewed entries).

Sub-pathway: glycine from L-serine
Step 1 of 1: glycine hydroxymethyltransferase (EC 2.1.2.1). Genes: glyA2 (DOQ08_03108, A0A3M2R9H2)
  (6R)-5,10-methylene-5,6,7,8-tetrahydrofolate + glycine + H2O = (6S)-5,6,7,8-tetrahydrofolate + L-serine [RHEA:15481]

Pathway: glycine biosynthesis (amino-acid biosynthesis) in Marinobacter litoralis.
